LY96
Organism: Gallus gallus

Ligands in cell-cell communication lists:
- HMGB1 (High mobility group protein B1): listed by ConnectomeDB2025; inferred from the human pair; PMID 25559892
- HSP90B1 (Endoplasmin): listed by ConnectomeDB2025; inferred from the human pair; PMID 11912201
- MBL2: listed by ConnectomeDB2025; inferred from the human pair; PMID 18991397
- RBM3: listed by ConnectomeDB2025; inferred from the human pair; PMID 24097189
- S100A12: listed by ConnectomeDB2025; inferred from the human pair; PMID 17767165
- SFTPA1: listed by ConnectomeDB2025; inferred from the human pair; PMID 16754682